Organism: Dyadobacter sediminis. Proteins placed by automatic annotation (unreviewed entries).

Member: gamma-glutamyltransferase (EC 2.3.2.2); glutathione gamma-glutamate hydrolase (EC 3.4.19.13). Genes: ggt (FEM55_11450, A0A5R9KFD1)
  an N-terminal (5-L-glutamyl)-[peptide] + an alpha-amino acid = 5-L-glutamyl amino acid + an N-terminal L-alpha-aminoacyl-[peptide] [RHEA:23904]
  an S-substituted glutathione + H2O = an S-substituted L-cysteinylglycine + L-glutamate [RHEA:59468]
  glutathione + H2O = L-cysteinylglycine + L-glutamate [RHEA:28807]
Member: glutathione gamma-glutamate hydrolase (EC 3.4.19.13); gamma-glutamyltransferase (EC 2.3.2.2). Genes: ggt (FEM55_23520, A0A5R9K5X1), ggt (FEM55_03295, A0A5R9KJ18)
  glutathione + H2O = L-cysteinylglycine + L-glutamate [RHEA:28807]
  an S-substituted glutathione + H2O = an S-substituted L-cysteinylglycine + L-glutamate [RHEA:59468]
  an N-terminal (5-L-glutamyl)-[peptide] + an alpha-amino acid = 5-L-glutamyl amino acid + an N-terminal L-alpha-aminoacyl-[peptide] [RHEA:23904]

Pathway: glutathione metabolism (sulfur metabolism) in Dyadobacter sediminis.
